Pathway: Homologous recombination - Anabaena sp. WA102
KEGG pathway awa03440
Organism: Anabaena sp. WA102 (Prokaryotes > Bacteria > Cyanobacteriota > Anabaena)
The steps and any description are KEGG's general ones. This genome's genes are matched to them by orthology.
Class: Genetic Information Processing > Replication and repair

## Genes
  AA650_16845: single-stranded DNA exonuclease [K07462; EC 3.1.-.-]
  AA650_01820: single-stranded DNA exonuclease [K07462; EC 3.1.-.-]
  AA650_11295: single-stranded DNA-binding protein [K03111]
  AA650_07645: single-stranded DNA-binding protein [K03111]
  AA650_01000: recombinase RecF [K03629]
  AA650_13290: DNA repair protein RecO [K03584]
  AA650_17960: recombinase RecR [K06187]
  AA650_07995: recombinase RecA [K03553]
  AA650_21180: ATP-dependent DNA helicase RuvA [K03550]
  AA650_24865: ATP-dependent DNA helicase RuvB [K03551; EC 5.6.2.4]
  AA650_17080: crossover junction endodeoxyribonuclease RuvC [K01159; EC 3.1.21.10]
  AA650_02595: ATP-dependent DNA helicase RecG [K03655; EC 5.6.2.4]
  AA650_12600: DNA polymerase III subunit alpha [K02337; EC 2.7.7.7]
  AA650_21905: DNA polymerase III subunit alpha [K02337; EC 2.7.7.7]
  AA650_06260: DNA polymerase III subunit beta [K02338; EC 2.7.7.7]
  AA650_07585: AAA ATPase [K02343; EC 2.7.7.7]
  AA650_12950: DNA polymerase III subunit delta [K02340; EC 2.7.7.7]
  AA650_07295: DNA polymerase III subunit delta' [K02341; EC 2.7.7.7]
  AA650_25785: DNA polymerase III subunit epsilon [K02342; EC 2.7.7.7]
  AA650_07470: primosome assembly protein PriA [K04066; EC 5.6.2.4]
